One subsystem of Gut microbiome atlas model msp_1835, a genome-scale metabolic model of unclassified Candidatus Gastranaerophilales (metagenomic species pangenome msp_1835): 11 reactions.
The model file names no subsystems; reactions are grouped by the subsystem or pathway that their identifiers have in BiGG, VMH, KEGG or MetaCyc, so a group may be only a fragment of its pathway.

- ATP + L-Aspartate + H+ <-> ADP + 4-Phospho-L-aspartate in the cytosol. ATP:L-aspartate 4-phosphotransferase (EC 2.7.2.4), no gene assigned.
- NADP + Phosphate + L-Aspartate4-semialdehyde <-> NADPH + 4-Phospho-L-aspartate in the cytosol. L-Aspartate-4-semialdehyde:NADP+ oxidoreductase (phosphorylating) (EC 1.2.1.11), no gene assigned.
- H2O + Cystathionine <-> NH3 + L-Cysteine + 2-Oxobutyrate in the cytosol. L-Cystathionine Lysteine-lyase (deaminating) (EC 4.4.1.1), no gene assigned.
- NADPH + H+ + L-Aspartate4-semialdehyde -> NADP + L-Homoserine in the cytosol. L-Homoserine:NADP+ oxidoreductase (EC 1.1.1.3), no gene assigned.
- ATP + L-Homoserine -> ADP + O-Phospho-L-homoserine in the cytosol. ATP:L-homoserine O-phosphotransferase (EC 2.7.1.39), no gene assigned.
- H2O + O-Phospho-L-homoserine -> Phosphate + H+ + L-Threonine in the cytosol. O-Phospho-L-homoserine phospho-lyase (adding water) (EC 4.2.3.1, 4.2.99.2), no gene assigned.
- L-Serine -> NH3 + Pyruvate in the cytosol. L-serine ammonia-lyase (EC 4.2.1.13, 4.3.1.15, 4.3.1.17, 4.3.1.19), no gene assigned.
- H2O + Glycine + 5-10-Methylenetetrahydrofolate <-> L-Serine + Tetrahydrofolate in the cytosol. 5,10-Methylenetetrahydrofolate:glycine hydroxymethyltransferase (EC 2.1.2.1), no gene assigned.
- Tetrahydrofolate + S-Aminomethyldihydrolipoylprotein <-> NH3 + 5-10-Methylenetetrahydrofolate + Dihydrolipolprotein in the cytosol. S-aminomethyldihydrolipoylprotein:(6S)-tetrahydrofolate (EC 2.1.2.10), no gene assigned.
- NAD + Dihydrolipolprotein <-> NADH + H+ + Lipoylprotein in the cytosol. dihydrolipoylprotein:NAD+ oxidoreductase (EC 1.8.1.4), no gene assigned.
- Glycine + H+ + Lipoylprotein -> CO2 + S-Aminomethyldihydrolipoylprotein in the cytosol. glycine:lipoylprotein oxidoreductase (decarboxylating and (EC 1.4.4.2), no gene assigned.

Subsystem: Glycine, serine and threonine metabolism